L-tryptophan biosynthesis in Hymenobacter metallilatus

Class: Amino-acid biosynthesis. Proteins placed by automatic annotation (unreviewed entries).

Sub-pathway: L-tryptophan from chorismate
Step 2 of 5: anthranilate phosphoribosyltransferase (EC 2.4.2.18). Genes: trpD (EI290_16860, A0A3R9NJF2)
  N-(5-phospho-beta-D-ribosyl)anthranilate + diphosphate = 5-phospho-alpha-D-ribose 1-diphosphate + anthranilate [RHEA:11768]
Step 3 of 5: phosphoribosylanthranilate isomerase (EC 5.3.1.24). Genes: trpF (EI290_16870, A0A428JC97)
  N-(5-phospho-beta-D-ribosyl)anthranilate = 1-(2-carboxyphenylamino)-1-deoxy-D-ribulose 5-phosphate [RHEA:21540]
Step 4 of 5: indole-3-glycerol-phosphate synthase (EC 4.1.1.48). Genes: trpC (EI290_16865, A0A428JC05)
  1-(2-carboxyphenylamino)-1-deoxy-D-ribulose 5-phosphate + H(+) = (1S,2R)-1-C-(indol-3-yl)glycerol 3-phosphate + CO2 + H2O [RHEA:23476]
Step 5 of 5: tryptophan synthase (EC 4.2.1.20). Genes: trpA (EI290_16885, A0A3R9UEY8), trpB (EI290_16880, A0A428JCB7)
  (1S,2R)-1-C-(indol-3-yl)glycerol 3-phosphate + L-serine = D-glyceraldehyde 3-phosphate + L-tryptophan + H2O [RHEA:10532]
